Tetrahydrofolate biosynthesis in Pontivivens nitratireducens

Class: Cofactor biosynthesis. Proteins placed by automatic annotation (unreviewed entries).

Sub-pathway: 7,8-dihydrofolate from 2-amino-4-hydroxy-6-hydroxymethyl-7,8-dihydropteridine diphosphate and 4-aminobenzoate
Step 2 of 2: tetrahydrofolate synthase (EC 6.3.2.17); dihydrofolate synthase (EC 6.3.2.12). Genes: G8E03_05330 (A0A6G7VK40)
  (6S)-5,6,7,8-tetrahydrofolyl-(gamma-L-Glu)(n) + L-glutamate + ATP = (6S)-5,6,7,8-tetrahydrofolyl-(gamma-L-Glu)(n+1) + ADP + phosphate + H(+) [RHEA:10580]
  7,8-dihydropteroate + L-glutamate + ATP = 7,8-dihydrofolate + ADP + phosphate + H(+) [RHEA:23584]
  (6R)-5,10-methylenetetrahydrofolyl-(gamma-L-Glu)(n) + L-glutamate + ATP = (6R)-5,10-methylenetetrahydrofolyl-(gamma-L-Glu)(n+1) + ADP + phosphate + H(+) [RHEA:51912]
  10-formyltetrahydrofolyl-(gamma-L-Glu)(n) + L-glutamate + ATP = 10-formyltetrahydrofolyl-(gamma-L-Glu)(n+1) + ADP + phosphate + H(+) [RHEA:51904]

Not placed at a step:
Other members. Genes: folK (G8E03_13720, A0A6G7VQL6)
